MapMan bin: Protein homeostasis > ubiquitin-proteasome system > ubiquitin-fold protein conjugation > Cullin-based ubiquitylation complexes > CUL4-DDB1 E3 ubiquitin ligase complexes > substrate adaptor activities > COP1-SPA substrate adaptor subcomplex
Species: Selaginella moellendorffii
Database: MapMan bin assignment (PLAZA 5.0)
Identifier: 19.2.2.8.3.4.4
Parent bin: Protein homeostasis > ubiquitin-proteasome system > ubiquitin-fold protein conjugation > Cullin-based ubiquitylation complexes > CUL4-DDB1 E3 ubiquitin ligase complexes > substrate adaptor activities
Child terms with annotated genes: Protein homeostasis > ubiquitin-proteasome system > ubiquitin-fold protein conjugation > Cullin-based ubiquitylation complexes > CUL4-DDB1 E3 ubiquitin ligase complexes > substrate adaptor activities > COP1-SPA substrate adaptor subcomplex > component COP1 (2); Protein homeostasis > ubiquitin-proteasome system > ubiquitin-fold protein conjugation > Cullin-based ubiquitylation complexes > CUL4-DDB1 E3 ubiquitin ligase complexes > substrate adaptor activities > COP1-SPA substrate adaptor subcomplex > regulator component SPA (1)

Protein homeostasis > ubiquitin-proteasome system > ubiquitin-fold protein conjugation > Cullin-based ubiquitylation complexes > CUL4-DDB1 E3 ubiquitin ligase complexes > substrate adaptor activities > COP1-SPA substrate adaptor subcomplex > component COP1 (2):
SMO115G0171, SMO358G0162

Protein homeostasis > ubiquitin-proteasome system > ubiquitin-fold protein conjugation > Cullin-based ubiquitylation complexes > CUL4-DDB1 E3 ubiquitin ligase complexes > substrate adaptor activities > COP1-SPA substrate adaptor subcomplex > regulator component SPA (1):
- SMO147G0313
